A KEGG organism pathway
Organism: Microbacterium horticulturae (Prokaryotes > Bacteria > Actinomycetota > Microbacterium)
Projected from a reference pathway through KEGG orthologs, so not all of it need apply to this organism.
Only part of this genome's gene assignments is listed here.

Reactions:
* Cys-Gly => Glycine + L-Cysteine. Cys-Gly + H2O <=> L-Cysteine + Glycine (R00899, EC 3.4.11.2). Catalysed by aminopeptidase N: pepN (PU630_04105), pepN (PU630_07040).
* R-S-Cysteinylglycine => S-Substituted L-cysteine + Glycine. R-S-Cysteinylglycine + H2O <=> S-Substituted L-cysteine + Glycine (R04951, EC 3.4.11.2). Catalysed by aminopeptidase N: pepN.
* NADP+ => NADPH. Isocitrate + NADP+ <=> 2-Oxoglutarate + CO2 + NADPH + H+ (R00267, EC 1.1.1.42). Catalysed by isocitrate dehydrogenase: PU630_12505.
* NADP+ => NADPH. 6-Phospho-D-gluconate + NADP+ <=> D-Ribulose 5-phosphate + CO2 + NADPH + H+ (R01528, EC 1.1.1.44). Catalysed by 6-phosphogluconate dehydrogenase: gnd (PU630_04165), gndA (PU630_10230).

The pathway described above: Glutathione metabolism - Microbacterium horticulturae
KEGG pathway mhot00480
Class: Metabolism > Metabolism of other amino acids
